Lipopolysaccharide biosynthesis in Chitinophaga niastensis

Class: Bacterial outer membrane biogenesis. Proteins placed by automatic annotation (unreviewed entries).

Member: 3-deoxy-8-phosphooctulonate synthase (EC 2.5.1.55). Genes: CLV51_103736 (A0A2P8HKK2)
  D-arabinose 5-phosphate + phosphoenolpyruvate + H2O = 3-deoxy-alpha-D-manno-2-octulosonate-8-phosphate + phosphate [RHEA:14053]
